# Carotenoid biosynthesis - Tistrella mobilis
KEGG pathway tmo00906
Organism: Tistrella mobilis (Prokaryotes > Bacteria > Alphaproteobacteria > Tistrella)
Projected from a reference pathway through KEGG orthologs, so not all of it need apply to this organism.
Class: Metabolism > Metabolism of terpenoids and polyketides

Reactions
Geranylgeranyl diphosphate => Prephytoene diphosphate. 2 Geranylgeranyl diphosphate <=> Diphosphate + Prephytoene diphosphate (R02065, EC 2.5.1.32). Catalysed by 15-cis-phytoene synthase: TMO_1553.
Prephytoene diphosphate => 15-cis-Phytoene. Prephytoene diphosphate <=> Diphosphate + 15-cis-Phytoene (R04218, EC 2.5.1.32). Catalysed by 15-cis-phytoene synthase: TMO_1553.
Prephytoene diphosphate => 15-cis-Phytoene. Prephytoene diphosphate <=> all-trans-Phytoene + Diphosphate (R07270, EC 2.5.1.32). Catalysed by 15-cis-phytoene synthase: TMO_1553.
